# Lipid metabolism > glycerolipid biosynthesis > phosphatidate > endoplasmic reticulum phosphatidate biosynthesis > lysophosphatidate acyltransferase (LPAT)

Organism: Vanilla planifolia
Source: MapMan bin assignment (PLAZA 5.0)

Genes assigned to this bin (2):
- HPP92_007904
- HPP92_016840

Identifier: 5.2.1.2.4
Parent bin: Lipid metabolism > glycerolipid biosynthesis > phosphatidate > endoplasmic reticulum phosphatidate biosynthesis
